Triacylglycerol biosynthesis in Aspergillus heteromorphus CBS 117.55

Class: Glycerolipid metabolism. Proteins placed by automatic annotation (unreviewed entries).

Member: diacylglycerol O-acyltransferase (EC 2.3.1.20). Genes: BO70DRAFT_347123 (A0A317URD5)
  an acyl-CoA + a 1,2-diacyl-sn-glycerol = a triacyl-sn-glycerol + CoA [RHEA:10868]
